Streptococcus pneumoniae Taiwan19F-14: enzymatic reactions outside pathways, EC 1.6

Source: SPNE487213Cyc

Reactions:
- NADH + H+ + an oxidized electron acceptor <=> NAD+ + a reduced electron acceptor (EC 1.6.99.3; NADH-DEHYDROGENASE-RXN)
   enzyme: NADH oxidase, NADH oxidase, encoded by SPT_0806; located in cytoplasm
